Glycerophospholipid metabolism in Sphingomonas carotinifaciens

Class: Membrane lipid metabolism. Proteins placed by automatic annotation (unreviewed entries).

Member: glycerol-3-phosphate dehydrogenase [NAD(P)(+)] (EC 1.1.1.94); glycerol-3-phosphate dehydrogenase (NAD(+)) (EC 1.1.1.8). Genes: gpsA (SAMN05216557_1011010, A0A1G7GT83)
  sn-glycerol 3-phosphate + NAD(+) = dihydroxyacetone phosphate + NADH + H(+) [RHEA:11092]
  sn-glycerol 3-phosphate + NADP(+) = dihydroxyacetone phosphate + NADPH + H(+) [RHEA:11096]
